TRNA-queuosine biosynthesis in Acinetobacter silvestris

Class: tRNA modification. Proteins placed by automatic annotation (unreviewed entries).

Member: preQ1 synthase (EC 1.7.1.13). Genes: queF (B9T28_06160, A0A1Y3CIP6)
  7-aminomethyl-7-carbaguanine + 2 NADP(+) = 7-cyano-7-carbaguanine + 2 NADPH + 3 H(+) [RHEA:13409]
Member: tRNA-guanosine(34) preQ1 transglycosylase (EC 2.4.2.29). Genes: tgt (B9T28_01665, A0A1Y3CL95)
  7-aminomethyl-7-carbaguanine + guanosine(34) in tRNA = 7-aminomethyl-7-carbaguanosine(34) in tRNA + guanine [RHEA:24104]
Member: S-adenosylmethionine:tRNA ribosyltransferase-isomerase (EC 2.4.99.17). Genes: queA (B9T28_01650, A0A1Y3CKH8)
  7-aminomethyl-7-carbaguanosine(34) in tRNA + S-adenosyl-L-methionine = epoxyqueuosine(34) in tRNA + adenine + L-methionine + 2 H(+) [RHEA:32155]
Member: epoxyqueuosine reductase (EC 1.17.99.6). Genes: queG (B9T28_03850, A0A1Y3CMP8)
  epoxyqueuosine(34) in tRNA + AH2 = queuosine(34) in tRNA + A + H2O [RHEA:32159]
